One subsystem of AGORA2 Brevibacterium massiliense 5401308, a genome-scale metabolic model of Brevibacterium massiliense 5401308, version 2.01: 6 reactions and 9 genes.

1. 3, 4-Dihydroxyphenylethyleneglycol:NAD+ Oxidoreductase, EC 1.1.1.1
   3,4-Dihydroxymandelaldehyde + H+ + NADH <=> 3,4-Dihydroxyphenylethyleneglycol + NAD+  (cytosol)
   Genes: g.25151.CDS.670 or g.25151.CDS.1168

2. 5 carboxy 2 oxohept 3 enedioate decarboxylation, EC 4.1.1.68
   5-Carboxy-2-oxohept-3-enedioate + H+ => 2-Hydroxyhepta-2-4-dienedioate + CO2  (cytosol)
   Genes: g.25151.CDS.285

3. 2-hydroxyhepta-2,4-diene-1,7-dioate isomerase, EC 4.1.1.68
   2-Hydroxyhepta-2-4-dienedioate <=> 2-Oxohept-3-ene-1,7-dioate  (cytosol)
   Genes: g.25151.CDS.285

4. Arogenate dehydrogenase (NAD+), EC 1.3.1.43
   L-Arogenate + NAD+ <=> CO2 + NADH + L-tyrosine  (cytosol)
   Genes: 1176165.3.1315_22.peg

5. Arogenate dehydrogenase (NADP+), EC 1.3.1.78
   L-Arogenate + NADP+ <=> CO2 + NADPH + L-tyrosine  (cytosol)
   Genes: g.25151.CDS.1083

6. Tyrosine Transaminase, EC 2.6.1.1, 2.6.1.5, 2.6.1.57, 2.6.1.9
   2-Oxoglutarate + L-tyrosine <=> 3-(4-hydroxyphenyl)pyruvate + L-glutamate  (cytosol)
   Genes: 1176165.3.1301_21.peg or 1176165.3.1461_21.peg or 1176165.3.259_21.peg or 1176165.3.326_21.peg

Subsystem: Tyrosine metabolism